MapMan bin: Protein modification > lipidation > glycophosphatidylinositol (GPI) anchor addition > GPI transamidase complex > component PIG-U
Species: Miscanthus sinensis
Database: MapMan bin assignment (PLAZA 5.0)
Identifier: 18.3.4.2.4
Parent bin: Protein modification > lipidation > glycophosphatidylinositol (GPI) anchor addition > GPI transamidase complex

Genes assigned to this bin (2):
- Misin07G446400
- Misin08G245200
